Organism: Capsicum annuum
Source: CannuumCyc enzyme list, placed on PMN pathways by enzyme name (computationally predicted pathway/genome database)

Reaction steps:
1. malonyl-CoA + linoleoyl-CoA + H+ => (11Z,14Z)-3-oxoicosadienoyl-CoA + CO2 + coenzyme A (EC 2.3.1.199)
   no enzyme is linked to this step in the database
2. (11Z,14Z)-3-oxoicosadienoyl-CoA + NADPH + H+ => (3R)-hydroxy-(11Z,14Z)-icosa-11,14-dienoyl-CoA + NADP+ (EC 1.1.1.330)
   no enzyme is linked to this step in the database
3. (3R)-hydroxy-(11Z,14Z)-icosa-11,14-dienoyl-CoA => (2E, 11Z,14Z)-icosa-2,11,14-trienoyl-CoA + H2O (EC 4.2.1.134)
   no enzyme is linked to this step in the database
4. (2E, 11Z,14Z)-icosa-2,11,14-trienoyl-CoA + NADPH + H+ => (11Z,14Z)-icosa-11,14-dienoyl-CoA + NADP+ (EC 1.3.1.93)
   no enzyme is linked to this step in the database
5. (11Z,14Z)-icosa-11,14-dienoyl-CoA + a glycerolipid => a [glycerolipid]-(11Z,14Z)-icosa-11,14-dienoate + coenzyme A (EC 2.3.1)
   no enzyme is linked to this step in the database
6. a [glycerolipid]-(11Z,14Z)-icosa-11,14-dienoate + dioxygen + 2 ferrocytochrome b5 + 2 H+ => a [glycerolipid]-di-homo-γ-linolenate + 2 H2O + 2 ferricytochrome b5 (EC 1.14.19.4)
   enzyme: icosadienoyl-lipid 8-desaturase, encoded by CA03g05990
7. a [glycerolipid]-di-homo-γ-linolenate + 2 ferrocytochrome b5 + dioxygen + 2 H+ => a [glycerolipid]-arachidonate + 2 ferricytochrome b5 + 2 H2O (EC 1.14.19.30)
   no enzyme is linked to this step in the database

Genes (1): CA03g05990

Pathway name: arachidonate biosynthesis IV (8-detaturase, lower eukaryotes)

Identifier: PWY-7601
Pathway class: Arachidonate Biosynthesis
Evidence in the reference record: computational

Summary (from the reference record of this pathway):
Summary from MetaCyc:

General Background

Long-chain polyunsaturated fatty acids (PUFAs) are fatty acid that have 13 or more carbon atoms and contain more than one double bond in their backbone. Mammals require PUFAs, and most can convert certain PUFAs to other forms, but all mammals depend on certain PUFAs in their diet. Those are called essential fatty acids, and are classified as either ω3 or ω6 fatty acids, depending on the distance of the last double bond from the end of the molecule.

PUFAs are not commonly found in higher plants, which typically produce saturated and mono-unsaturated long chain fatty acids as common constituents of their lipids. They are produced by many algae, lower ukaryotes, mosses and ferns, where they are found in all major glycerol lipids and represent major constituents of membranes [PMID 16728405]. They are also produced by some marine bacteria that are adapted to cold temperatures and high pressure.

Arachidonate (arachidonic acid) is a polyunsaturated ω-6 fatty acid with a 20-carbon chain and four cis-double bonds. It is produced de novo at high levels by mosses, by some lower eukaryotes (e.g. Euglena), and by some marine bacteria adapted to low temperatures and high pressures.

About this Pathway

The most common arachidonate synthesis pathway is the 6-desaturase/Δ6-elongase pathway, in which linoleate is first desaturated by a 6-desaturase to yield γ-linolenate, followed by a Δ6-elongation to produce di-homo-γ-linolenate and a second desaturation by a 5-desaturase to form arachidonate (see for example arachidonate biosynthesis I (6-desaturase, lower eukaryotes)). However, some of the organisms that produce arachidonate lack a 6-desaturase and utilize an alternative pathway that includes a Δ9 elongase and an 8-desaturase, as described in this pathway [PMID 10328826].

The Δ8 pathway has been described in the ciliated protozoan Tetrahymena pyriformis [PMID 5961271], in the soil amoebae Acanthamoeba sp. [PMID 4309952], in euglenoid species [PMID 14216427] and in the microalga Rebecca salina [PMID 17291553]. Interestingly, it has also been described in rat and human testis ([PMID 588579, 459715], but not in healthy breast tissue or brain.

See also icosapentaenoate biosynthesis V (8-desaturase, lower eukaryotes).
